Organism: Solidesulfovibrio carbinolicus. Proteins placed by automatic annotation (unreviewed entries).

Other members. Genes: efp (C3Y92_11555, A0A4V0YQX5)

Pathway: polypeptide chain elongation (protein biosynthesis) in Solidesulfovibrio carbinolicus.
